UMP biosynthesis via de novo pathway in Desulforapulum autotrophicum HRM2

Class: Pyrimidine metabolism. Proteins placed by automatic annotation (unreviewed entries).

Sub-pathway: (S)-dihydroorotate from bicarbonate
Step 1 of 3: carbamoyl-phosphate synthase (glutamine-hydrolyzing) (EC 6.3.5.5); glutaminase (EC 3.5.1.2). Genes: carA (HRM2_47770, C0QHG7)
  hydrogencarbonate + L-glutamine + 2 ATP + H2O = carbamoyl phosphate + L-glutamate + 2 ADP + phosphate + 2 H(+) [RHEA:18633]
  L-glutamine + H2O = L-glutamate + NH4(+) [RHEA:15889]
Step 1 of 3: carbamoyl-phosphate synthase (glutamine-hydrolyzing) (EC 6.3.5.5); carbamoyl-phosphate synthase (ammonia) (EC 6.3.4.16). Genes: carB2 (HRM2_47760, C0QHG6)
  hydrogencarbonate + L-glutamine + 2 ATP + H2O = carbamoyl phosphate + L-glutamate + 2 ADP + phosphate + 2 H(+) [RHEA:18633]
  hydrogencarbonate + NH4(+) + 2 ATP = carbamoyl phosphate + 2 ADP + phosphate + 2 H(+) [RHEA:18029]

Sub-pathway: UMP from orotate
Step 1 of 2: orotate phosphoribosyltransferase (EC 2.4.2.10). Genes: pyrE (HRM2_11450, C0QLV1)
  orotidine 5'-phosphate + diphosphate = orotate + 5-phospho-alpha-D-ribose 1-diphosphate [RHEA:10380]
Step 2 of 2: orotidine-5'-phosphate decarboxylase (EC 4.1.1.23). Genes: pyrF (HRM2_35880, C0Q9T5)
  orotidine 5'-phosphate + H(+) = UMP + CO2 [RHEA:11596]

Not placed at a step:
Member. Genes: pyrD (HRM2_29470, C0QK08)
  (S)-dihydroorotate + A = orotate + AH2 [RHEA:18073]
